Organism: Oryza sativa Japonica Group
Source: MapMan bin assignment (MapMan store resource 541)

Genes assigned to this bin (1):
- LOC4352160 (alpha-dioxygenase PIOX-like)

MapMan bin: Lipid metabolism > fatty acid metabolism > fatty acid degradation > alpha-oxidation > alpha dioxygenase
Identifier: 5.1.9.4.1
Parent bin: Lipid metabolism > fatty acid metabolism > fatty acid degradation > alpha-oxidation
